A KEGG organism pathway
Organism: Aspergillus fischeri (Eukaryotes > Fungi > Ascomycetes > Eurotiomycetes)
Genes are placed on KEGG's reference pathway by orthology. The organism may not use every step.

Reaction sequence 1:
1) D-Mannose => D-Mannose 6-phosphate. ATP + D-Mannose <=> ADP + D-Mannose 6-phosphate (R01326, EC 2.7.1.1). Catalysed by hexokinase: NFIA_025000, NFIA_032670, NFIA_048520, NFIA_050510, NFIA_082630, NFIA_091590.
2) D-Mannose 6-phosphate <=> D-Mannose 1-phosphate (R01818, EC 5.4.2.8). Catalysed by phosphomannomutase: NFIA_004850; phosphomannomutase: NFIA_052230.
3) D-Mannose 1-phosphate => GDP-mannose. GTP + D-Mannose 1-phosphate <=> Diphosphate + GDP-mannose (R00885, EC 2.7.7.13). Catalysed by mannose-1-phosphate guanylyltransferase: NFIA_053290, NFIA_104690.

Further reactions:
- D-Fructose 6-phosphate <=> D-Mannose 6-phosphate. D-Mannose 6-phosphate <=> D-Fructose 6-phosphate (R00772, EC 5.3.1.8). Catalysed by mannose-6-phosphate isomerase: NFIA_012230, NFIA_107750.
- D-Fructose => D-Fructose 6-phosphate. ATP + D-Fructose <=> ADP + D-Fructose 6-phosphate (R00760, EC 2.7.1.1). Catalysed by hexokinase: NFIA_025000, NFIA_032670, NFIA_048520, NFIA_050510, NFIA_082630, NFIA_091590.
- D-Fructose 6-phosphate => D-Fructose 1,6-bisphosphate. ATP + D-Fructose 6-phosphate <=> ADP + D-Fructose 1,6-bisphosphate (R00756, EC 2.7.1.11). Catalysed by 6-phosphofructokinase 1: NFIA_044540.
- D-Fructose 1,6-bisphosphate => D-Fructose 6-phosphate. D-Fructose 1,6-bisphosphate + H2O <=> D-Fructose 6-phosphate + Orthophosphate (R00762, EC 3.1.3.11). Catalysed by fructose-1,6-bisphosphatase I: NFIA_105220.
- D-Fructose 1,6-bisphosphate <=> D-Glyceraldehyde 3-phosphate. D-Fructose 1,6-bisphosphate <=> Glycerone phosphate + D-Glyceraldehyde 3-phosphate (R01068, EC 4.1.2.13). Catalysed by fructose-bisphosphate aldolase, class II: NFIA_065640, NFIA_076970.
- D-Glyceraldehyde 3-phosphate <=> Glycerone phosphate (R01015, EC 5.3.1.1). Catalysed by triosephosphate isomerase (TIM): NFIA_073610, NFIA_086320.
- D-Fructose 6-phosphate => beta-D-Fructose 2,6-bisphosphate. ATP + D-Fructose 6-phosphate <=> ADP + beta-D-Fructose 2,6-bisphosphate (R13202, EC 2.7.1.105). Catalysed by 6-phosphofructo-2-kinase: NFIA_017490.
- beta-D-Fructose 2,6-bisphosphate => D-Fructose 6-phosphate. beta-D-Fructose 2,6-bisphosphate + H2O <=> D-Fructose 6-phosphate + Orthophosphate (R00763, EC 3.1.3.46). Catalysed by 6-phosphofructo-2-kinase / fructose-2,6-biphosphatase 2: NFIA_027040; 6-phosphofructo-2-kinase / fructose-2,6-biphosphatase 4: NFIA_051670.
- D-Fructose => D-Fructose 1-phosphate. ATP + D-Fructose <=> ADP + D-Fructose 1-phosphate (R00866, EC 2.7.1.3). Catalysed by ketohexokinase: NFIA_022430.
- D-Fructose 1-phosphate <=> Glycerone phosphate + D-Glyceraldehyde (R02568, EC 4.1.2.13). Catalysed by fructose-bisphosphate aldolase, class II: NFIA_065640, NFIA_076970.
- D-Glyceraldehyde => D-Glyceraldehyde 3-phosphate. ATP + D-Glyceraldehyde <=> ADP + D-Glyceraldehyde 3-phosphate (R01059, EC 2.7.1.28). Catalysed by triose/dihydroxyacetone kinase / FAD-AMP lyase (cyclizing): NFIA_074520.
- 1,4-beta-D-Mannan => D-Mannose. 1,4-beta-D-Mannan + (n-1) H2O <=> n D-Mannose (R01332, EC 3.2.1.78). Catalysed by mannan endo-1,4-beta-mannosidase: NFIA_099770, NFIA_113780.
- Fructan => D-Fructose. Fructan(n+1) + H2O <=> D-Fructose + Fructan(n) (R00879, EC 3.2.1.80). Catalysed by fructan beta-fructosidase: NFIA_042050.
- L-Rhamnofuranose => L-Rhamnono-1,4-lactone. L-Rhamnofuranose + NAD+ <=> L-Rhamnono-1,4-lactone + NADH + H+ (R03942, EC 1.1.1.173). Catalysed by L-rhamnose 1-dehydrogenase: NFIA_025330.
- L-Rhamnono-1,4-lactone => L-Rhamnonate. L-Rhamnono-1,4-lactone + H2O <=> L-Rhamnonate (R03772, EC 3.1.1.65). Catalysed by L-rhamnono-1,4-lactonase: NFIA_025340.
- L-Rhamnonate => 2-Dehydro-3-deoxy-L-rhamnonate. L-Rhamnonate <=> 2-Dehydro-3-deoxy-L-rhamnonate + H2O (R03774, EC 4.2.1.90). Catalysed by L-rhamnonate dehydratase: NFIA_025320.
- ADP-mannose => D-Mannose 1-phosphate. ADP-mannose + H2O <=> AMP + D-Mannose 1-phosphate (R02677, EC 3.6.1.21). Catalysed by ADP-sugar diphosphatase: NFIA_079060.
- D-Sorbitol <=> D-Fructose. D-Sorbitol + NAD+ <=> D-Fructose + NADH + H+ (R00875, EC 1.1.1.14). Catalysed by L-iditol 2-dehydrogenase: NFIA_003950, NFIA_011030.
- D-Allose 6-phosphate <=> D-Allulose 6-phosphate (R09030, EC 5.3.1.6). Catalysed by ribose 5-phosphate isomerase B: NFIA_086330.
- L-Sorbose => D-Sorbitol. D-Sorbitol + NADP+ <=> L-Sorbose + NADPH + H+ (R07346, EC 1.1.1.289). Catalysed by sorbose reductase: NFIA_090670.
- L-Rhamnose => L-Rhamnono-1,4-lactone. L-Rhamnose + NADP+ <=> L-Rhamnono-1,4-lactone + NADPH + H+ (R10788, EC 1.1.1.377, 1.1.1.378). Catalysed by L-rhamnose 1-dehydrogenase: NFIA_025330.
- L-Rhamnose => L-Rhamnono-1,4-lactone. L-Rhamnose + NAD+ <=> L-Rhamnono-1,4-lactone + NADH + H+ (R10995, EC 1.1.1.378). Catalysed by L-rhamnose 1-dehydrogenase: NFIA_025330.
- D-Mannitol 1-phosphate <=> D-Fructose 6-phosphate. D-Mannitol 1-phosphate + NAD+ <=> D-Fructose 6-phosphate + NADH + H+ (R00758, EC 1.1.1.17). Catalysed by mannitol-1-phosphate 5-dehydrogenase: NFIA_086010.
- Mannitol <=> D-Fructose. Mannitol + NAD+ <=> D-Fructose + NADH + H+ (R00868, EC 1.1.1.67). Catalysed by mannitol 2-dehydrogenase: NFIA_101920.
- Mannitol <=> D-Fructose. Mannitol + NADP+ <=> D-Fructose + NADPH + H+ (R00870, EC 1.1.1.138). Catalysed by mannitol 2-dehydrogenase (NADP+): NFIA_090670.

Compounds on the reference map, across all species:
D-Fructose 6-phosphate; D-Fructose; GDP-mannose; Glycerone phosphate; D-Glyceraldehyde 3-phosphate; D-Mannose; (S)-Lactate; L-Sorbose; alpha-D-Glucose; D-Mannose 6-phosphate; GDP-L-fucose; D-Fructose 1,6-bisphosphate; Mannitol; (S)-Lactaldehyde; Mannan; L-Rhamnose; D-Glyceraldehyde; D-Mannose 1-phosphate; D-Mannitol 1-phosphate; beta-D-Fructose 2,6-bisphosphate; D-Sorbitol; L-Rhamnulose; GDP-D-mannuronate; L-Fucose; D-Fructose 1-phosphate; Sorbitol 6-phosphate; L-Fuculose 1-phosphate; L-Rhamnulose 1-phosphate; GDP-4-dehydro-6-deoxy-D-mannose; Fructan; D-Allose; L-Fuconate; L-Fuculose; (Alginate)n; L-Rhamnonate; L-Rhamnofuranose; 1,4-beta-D-Mannan; Sorbose 1-phosphate; D-Allose 6-phosphate; GDP-6-deoxy-D-talose; L-Fucose 1-phosphate; L-Rhamnono-1,4-lactone; GDP-6-deoxy-D-mannose; beta-D-Fructose 2-phosphate; 2-Dehydro-3-deoxy-L-fuconate; 2-Dehydro-3-deoxy-L-rhamnonate; (beta-D-Mannuronate)n; Oligouronide with 4-deoxy-alpha-L-erythro-hex-4-enopyranuronosyl group; ADP-mannose; 2-(alpha-D-Mannosyl)-3-phosphoglycerate; 2-O-(alpha-D-Mannosyl)-D-glycerate; L-Fucono-1,5-lactone; D-Allulose 6-phosphate; 2,4-Diketo-3-deoxy-L-fuconate; beta-L-Fucopyranose

The pathway described above: Fructose and mannose metabolism - Aspergillus fischeri
KEGG pathway nfi00051
Class: Metabolism > Carbohydrate metabolism

Modules complete in this genome:
- GDP-Man biosynthesis, Man => GDP-Man (M01015)
- GDP-Man biosynthesis, Fru-6P => GDP-Man (M01000)

Related pathways:
- Glycolysis / Gluconeogenesis; Galactose metabolism; Ascorbate and aldarate metabolism; N-Glycan biosynthesis; Amino sugar and nucleotide sugar metabolism; Pyruvate metabolism
